Valine, leucine and isoleucine biosynthesis in unclassified Flavonifractor (metagenomic species pangenome msp_1519)
Subsystem of Gut microbiome atlas model msp_1519, a genome-scale metabolic model of unclassified Flavonifractor (metagenomic species pangenome msp_1519). It holds 12 reactions.
The model file names no subsystems; reactions are grouped by the subsystem or pathway that their identifiers have in BiGG, VMH, KEGG or MetaCyc, so a group may be only a fragment of its pathway.

1. rxn00735, EC 1.1.1.85
   NADH + CO2 + 2-Oxobutyrate ⇌ NAD + D-erythro-3-Methylmalate  (cytosol)

2. rxn02751
   H2O + Citraconate ⇌ D-erythro-3-Methylmalate  (cytosol)

3. 3-Carboxy-3-hydroxy-4-methylpentanoate 3-methyl-2-oxobutanoate-lyase (rxn00902), EC 2.3.3.13, 4.1.3.12
   H2O + Acetyl-CoA + 3-Methyl-2-oxobutanoate → CoA + H+ + 2-Isopropylmalate  (cytosol)

4. 2-Isopropylmalate hydro-lyase (rxn02789), EC 4.2.1.33
   2-Isopropylmalate ⇌ H2O + 2-Isopropylmaleate  (cytosol)

5. 3-Isopropylmalate hydro-lyase (rxn02811), EC 4.2.1.33
   3-Isopropylmalate ⇌ H2O + 2-Isopropylmaleate  (cytosol)

6. (R)-2-Methylmalate hydro-lyase (rxn02749), EC 4.2.1.35
   D-Citramalate ⇌ H2O + Citraconate  (cytosol)

7. 3-Isopropylmalate:NAD+ oxidoreductase (rxn03062), EC 1.1.1.85
   NAD + 3-Isopropylmalate ⇌ NADH + H+ + 2-isopropyl-3-oxosuccinate  (cytosol)

8. (R)-2,3-Dihydroxy-3-methylbutanoate:NADP+ oxidoreductase (rxn03068), EC 1.1.1.86
   NADPH + H+ + 2-Oxo-3-hydroxyisovalerate → NADP + 2,3-Dihydroxy-isovalerate  (cytosol)

9. 2-aceto-2-hydroxybutanoate synthase (rxn08043), EC 4.1.3.18
   Pyruvate + H+ + 2-Oxobutyrate → CO2 + 2-Aceto-2-hydroxybutanoate  (cytosol)

10. (S)-2-Aceto-2-hydroxybutanoate:NADP+ oxidoreductase (isomerizing) (rxn03436), EC 1.1.1.86, 5.4.99.3
   2-Aceto-2-hydroxybutanoate ⇌ (R)-3-Hydroxy-3-methyl-2-oxopentanoate  (cytosol)

11. (R)-2,3-Dihydroxy-3-methylpentanoate:NADP+ oxidoreductase (rxn03435), EC 1.1.1.86
   NADPH + H+ + (R)-3-Hydroxy-3-methyl-2-oxopentanoate → NADP + 2,3-Dihydroxy-3-methylvalerate  (cytosol)

12. (R)-2,3-Dihydroxy-3-methylpentanoate hydro-lyase (rxn03437), EC 4.2.1.9
   2,3-Dihydroxy-3-methylvalerate → H2O + 3MOP  (cytosol)